Organism: Cenchrus purpureus
Source: MapMan bin assignment (PLAZA 5.0)

Subunit alpha (2):
GWHGAORA029112, GWHGAORA057353

Subunit beta (2):
GWHGAORA011964, GWHGAORA036916

Accessory subunit (5):
GWHGAORA025092 GWHGAORA033048 GWHGAORA060535 GWHGAORA041922 GWHGAORA060567

MapMan bin: Vesicle trafficking > post-Golgi trafficking > vesicle tethering > RAB-GTPase membrane association > RAB-GTPase geranylgeranyltransferase (RGT) complex
Identifier: 22.3.4.4.1
Parent bin: Vesicle trafficking > post-Golgi trafficking > vesicle tethering > RAB-GTPase membrane association
Child terms with annotated genes: Vesicle trafficking > post-Golgi trafficking > vesicle tethering > RAB-GTPase membrane association > RAB-GTPase geranylgeranyltransferase (RGT) complex > subunit alpha (2); Vesicle trafficking > post-Golgi trafficking > vesicle tethering > RAB-GTPase membrane association > RAB-GTPase geranylgeranyltransferase (RGT) complex > subunit beta (2); Vesicle trafficking > post-Golgi trafficking > vesicle tethering > RAB-GTPase membrane association > RAB-GTPase geranylgeranyltransferase (RGT) complex > accessory subunit (5)
